Methylamine degradation in Sphingomonas ginsenosidimutans

Class: One-carbon metabolism. Proteins placed by automatic annotation (unreviewed entries).

Sub-pathway: formaldehyde from methylamine
Step 1 of 1: methylamine dehydrogenase (amicyanin) (EC 1.4.9.1). Genes: COA17_00540 (A0A2A4HZN7)
  2 oxidized [amicyanin] + methylamine + H2O = 2 reduced [amicyanin] + formaldehyde + NH4(+) + 2 H(+) [RHEA:30207]

Not placed at a step:
Other members. Genes: COA17_16275 (A0A2A4HW18), COA17_00550 (A0A2A4I252)
